L-threonine biosynthesis in Aristophania vespae

Class: Amino-acid biosynthesis. Proteins placed by automatic annotation (unreviewed entries).

Sub-pathway: L-threonine from L-aspartate
Step 1 of 5: aspartate kinase (EC 2.7.2.4). Genes: GT348_04820 (A0A6P1NL81)
  L-aspartate + ATP = 4-phospho-L-aspartate + ADP [RHEA:23776]
Step 2 of 5: aspartate-semialdehyde dehydrogenase (EC 1.2.1.11). Genes: asd (GT348_06990, A0A6P1NK09)
  L-aspartate 4-semialdehyde + phosphate + NADP(+) = 4-phospho-L-aspartate + NADPH + H(+) [RHEA:24284]
Step 4 of 5: homoserine kinase (EC 2.7.1.39). Genes: thrB (GT348_05410, A0A6P1NGX4)
  L-homoserine + ATP = O-phospho-L-homoserine + ADP + H(+) [RHEA:13985]

Not placed at a step:
Other members. Genes: GT348_07660 (A0A6P1NHX0)
